Organism: Ostreococcus lucimarinus
Source: OlucimarinusCyc enzyme list, placed on PMN pathways by enzyme name (computationally predicted pathway/genome database)

Steps:
1. UDP-α-D-glucuronate => UDP-α-D-galacturonate (EC 5.1.3.6)
   enzyme: UDP-glucuronate 4-epimerase, encoded by FGENESH1_PG.C_CHR_2000300, IGO_EUGENE.1800010091

Genes (2): FGENESH1_PG.C_CHR_2000300, IGO_EUGENE.1800010091

The pathway described above is: UDP-α-D-galacturonate biosynthesis I (from UDP-D-glucuronate)

Identifier: PWY-4861
Synonyms: UDP-galacturonic acid biosynthesis; UDP-GalA biosynthesis; UDP-D-galacturonate biosynthesis I (from UDP-D-glucuronate)
Pathway class: UDP-sugar Biosynthesis
Part of: UDP-sugars interconversion
Evidence in the reference record: computational

Summary (from the reference record of this pathway):
General Information: Galacturonate (GalA) is a major sugar residue of plant polysaccharides and a minor component of some plant arabinogalactan proteins [PMID 8727785]. GalA is also found in various cell-surface polysaccharides of different Gram-negative and Gram-positive bacteria (for review, see [PMID 15563616]). The incorporation of GalA into those polysaccharides is performed by transfer of the GalA residue from its activated nucleotide-sugar form: UDP-α-D-galacturonate (UDP-GalA). This nucleotide sugar is formed through the conversion of UDP-α-D-glucuronate (UDP-GlcA) to UDP-GalA by a nucleotide-sugar 4-epimerase. For some plants, the UDP-α-D-glucuronate biosynthesis (from myo-inositol) leading to the formation of UDP-GlcA from myo-inositol was shown to be a major source of UDP-GalA. However, myo-inositol is not always a quantitatively important source of carbon for cell wall uronide and pentose units.
